Tetrahydrofolate interconversion in Chloropsis hardwickii

Class: One-carbon metabolism. Proteins placed by automatic annotation (unreviewed entries).

Member: glycine hydroxymethyltransferase (EC 2.1.2.1). Genes: Shmt1 (CHLHAR_R09456, A0A850V7B4)
  (6R)-5,10-methylene-5,6,7,8-tetrahydrofolate + glycine + H2O = (6S)-5,6,7,8-tetrahydrofolate + L-serine [RHEA:15481]
Member: methylenetetrahydrofolate reductase (NADPH) (EC 1.5.1.53); methylenetetrahydrofolate reductase [NAD(P)H] (EC 1.5.1.20). Genes: Mthfr (CHLHAR_R10076, A0A850UJG8)
  (6S)-5-methyl-5,6,7,8-tetrahydrofolate + NADP(+) = (6R)-5,10-methylene-5,6,7,8-tetrahydrofolate + NADPH + H(+) [RHEA:19817]
Member: methenyltetrahydrofolate cyclohydrolase (EC 3.5.4.9); formate--tetrahydrofolate ligase (EC 6.3.4.3). Genes: Mthfd1 (CHLHAR_R03322, A0A850UWL7)
  (6R)-5,10-methenyltetrahydrofolate + H2O = (6R)-10-formyltetrahydrofolate + H(+) [RHEA:23700]
  (6S)-5,6,7,8-tetrahydrofolate + formate + ATP = (6R)-10-formyltetrahydrofolate + ADP + phosphate [RHEA:20221]
Other members. Genes: Mthfd1l (CHLHAR_R07771, A0A850UQ44)
